MapMan bin: Protein modification > glycosylation > N-linked glycosylation > dolichol-phosphate biosynthesis > dolichol kinase (DOK)
Species: Miscanthus sinensis
Database: MapMan bin assignment (PLAZA 5.0)
Identifier: 18.1.1.1.4
Parent bin: Protein modification > glycosylation > N-linked glycosylation > dolichol-phosphate biosynthesis

Genes assigned to this bin (1):
- Misin08G037700
